Arginine and proline metabolism in Lelliottia amnigena
Subsystem of Lelliottia_amnigena_S3_bc3_testmultiplegenomes (TheMEMOLab/SalmonMicrobialGenomeAtlas_SMGA), a genome-scale metabolic model of Lelliottia amnigena. It holds 28 reactions and 39 genes.
The model file names no subsystems; reactions are grouped by the subsystem or pathway that their identifiers have in BiGG, VMH, KEGG or MetaCyc, so a group may be only a fragment of its pathway.

1. urea 1 carboxylate amidohydrolase (R_rxn00002), EC 3.5.1.54
   H2O + 3 H+ + Allophanate → 2 CO2 + 2 Ammonium  (cytosol)
   Genes: (Lelliottia_amnigena_S3_bc3__testmultiplegenomes.RAST.CDS.3813 or Lelliottia_amnigena_S3_bc3__testmultiplegenomes.RAST.CDS.3814) and Lelliottia_amnigena_S3_bc3__testmultiplegenomes.RAST.CDS.3815

2. L Arginine iminohydrolase (R_rxn00395), EC 3.5.3.6
   H2O + L-Arginine → Ammonium + L-Citrulline  (cytosol)
   Genes: Lelliottia_amnigena_S3_bc3__testmultiplegenomes.RAST.CDS.3038

3. N acetyl L citrulline amidohydrolase (R_rxn15972), EC 3.5.1.16
   H2O + Naccitr_L ⇌ Acetate + L-Citrulline  (cytosol)
   Genes: Lelliottia_amnigena_S3_bc3__testmultiplegenomes.RAST.CDS.2383

4. N2 Acetyl L ornithine amidohydrolase (R_rxn00469), EC 3.5.1.14, 3.5.1.16
   H2O + N2-Acetyl-L-ornithine ⇌ Acetate + Ornithine  (cytosol)
   Genes: Lelliottia_amnigena_S3_bc3__testmultiplegenomes.RAST.CDS.2383

5. L ornithine carboxy lyase putrescine forming (R_rxn00470), EC 4.1.1.17
   H+ + Ornithine → CO2 + Putrescine  (cytosol)
   Genes: Lelliottia_amnigena_S3_bc3__testmultiplegenomes.RAST.CDS.1669 or Lelliottia_amnigena_S3_bc3__testmultiplegenomes.RAST.CDS.3802

6. putrescine 2 oxoglutarate aminotransferase (R_rxn00856), EC 2.6.1.29, 2.6.1.82
   2-Oxoglutarate + Putrescine ⇌ L-Glutamate + 4-Aminobutanal  (cytosol)
   Genes: Lelliottia_amnigena_S3_bc3__testmultiplegenomes.RAST.CDS.1824

7. 4 aminobutanal NAD plus 1 oxidoreductase (R_rxn01851), EC 1.2.1.-, 1.2.1.19, 1.2.1.3
   H2O + NAD+ + 4-Aminobutanal → 2 H+ + NADH + 4-Aminobutanoate  (cytosol)
   Genes: Lelliottia_amnigena_S3_bc3__testmultiplegenomes.RAST.CDS.176 or Lelliottia_amnigena_S3_bc3__testmultiplegenomes.RAST.CDS.177

8. ATP L glutamate 5 phosphotransferase (R_rxn00179), EC 2.7.2.11
   ATP + L-Glutamate → ADP + L-Glutamate 5-phosphate  (cytosol)
   Genes: Lelliottia_amnigena_S3_bc3__testmultiplegenomes.RAST.CDS.3399

9. L glutamate 5 semialdehyde NADP plus 5 oxidoreductase phosphorylating (R_rxn02373), EC 1.2.1.41
   H+ + NADPH + L-Glutamate 5-phosphate → Phosphate + NADP+ + L-Glutamate 5-semialdehyde  (cytosol)
   Genes: Lelliottia_amnigena_S3_bc3__testmultiplegenomes.RAST.CDS.3400

10. L Glutamate 5 semialdehyde NAD plus oxidoreductase (R_rxn00183), EC 1.2.1.88, 1.5.1.12
   H2O + NAD+ + L-Glutamate 5-semialdehyde → 2 H+ + NADH + L-Glutamate  (cytosol)
   Genes: Lelliottia_amnigena_S3_bc3__testmultiplegenomes.RAST.CDS.4150

11. acetyl CoA L glutamate N acetyltransferase (R_rxn00192), EC 2.3.1.1
   L-Glutamate + Acetyl-CoA → H+ + CoA + N-Acetyl-L-glutamate  (cytosol)
   Genes: Lelliottia_amnigena_S3_bc3__testmultiplegenomes.RAST.CDS.1538 or (Lelliottia_amnigena_S3_bc3__testmultiplegenomes.RAST.CDS.902 or Lelliottia_amnigena_S3_bc3__testmultiplegenomes.RAST.CDS.4823 or Lelliottia_amnigena_S3_bc3__testmultiplegenomes.RAST.CDS.2248 or Lelliottia_amnigena_S3_bc3__testmultiplegenomes.RAST.CDS.126 or Lelliottia_amnigena_S3_bc3__testmultiplegenomes.RAST.CDS.917 or Lelliottia_amnigena_S3_bc3__testmultiplegenomes.RAST.CDS.1559 or Lelliottia_amnigena_S3_bc3__testmultiplegenomes.RAST.CDS.4820)

12. ATP N acetyl L glutamate 5 phosphotransferase (R_rxn01917), EC 2.7.2.8
   ATP + N-Acetyl-L-glutamate ⇌ ADP + N-Acetyl-L-glutamyl 5-phosphate  (cytosol)
   Genes: Lelliottia_amnigena_S3_bc3__testmultiplegenomes.RAST.CDS.2381 or Lelliottia_amnigena_S3_bc3__testmultiplegenomes.RAST.CDS.2380

13. N acetyl L glutamate 5 semialdehyde NADP plus 5 oxidoreductase phosphrylating (R_rxn02465), EC 1.2.1.38
   H+ + NADPH + N-Acetyl-L-glutamyl 5-phosphate → Phosphate + NADP+ + N-Acetyl-L-glutamate 5-semialdehyde  (cytosol)
   Genes: Lelliottia_amnigena_S3_bc3__testmultiplegenomes.RAST.CDS.2382

14. N2 Acetyl L ornithine 2 oxoglutarate aminotransferase (R_rxn01637), EC 2.6.1.11
   2-Oxoglutarate + N2-Acetyl-L-ornithine ⇌ L-Glutamate + N-Acetyl-L-glutamate 5-semialdehyde  (cytosol)
   Genes: Lelliottia_amnigena_S3_bc3__testmultiplegenomes.RAST.CDS.2106 or Lelliottia_amnigena_S3_bc3__testmultiplegenomes.RAST.CDS.2105

15. N succinyl L glutamate amidohydrolase (R_rxn00291), EC 3.5.1.96
   H2O + N2-Succinyl-L-glutamate ⇌ L-Glutamate + Succinate  (cytosol)
   Genes: Lelliottia_amnigena_S3_bc3__testmultiplegenomes.RAST.CDS.4336

16. N2 succinyl L ornithine 2 oxoglutarate 5 aminotransferase (R_rxn02944), EC 2.6.1.13, 2.6.1.81
   2-Oxoglutarate + N2-Succinyl-L-ornithine ⇌ L-Glutamate + N2-Succinyl-L-glutamate 5-semialdehyde  (cytosol)
   Genes: Lelliottia_amnigena_S3_bc3__testmultiplegenomes.RAST.CDS.4332

17. N succinyl L glutamate 5 semialdehyde NAD plus oxidoreductase (R_rxn03422), EC 1.2.1.-, 1.2.1.71
   H2O + NAD+ + N2-Succinyl-L-glutamate 5-semialdehyde → 2 H+ + NADH + N2-Succinyl-L-glutamate  (cytosol)
   Genes: Lelliottia_amnigena_S3_bc3__testmultiplegenomes.RAST.CDS.4334

18. R03314 (R_rxn02374)
   L-Glutamate 5-semialdehyde → H2O + H+ + 1-Pyrroline-5-carboxylate  (cytosol)
   Genes: unknown gene

19. L Proline NAD plus 5 oxidoreductase (R_rxn00929), EC 1.5.1.2
   NAD+ + L-Proline ⇌ 2 H+ + NADH + 1-Pyrroline-5-carboxylate  (cytosol)
   Genes: Lelliottia_amnigena_S3_bc3__testmultiplegenomes.RAST.CDS.3441

20. L Proline NADP plus 5 oxidoreductase (R_rxn00931), EC 1.5.1.2
   NADP+ + L-Proline ⇌ 2 H+ + NADPH + 1-Pyrroline-5-carboxylate  (cytosol)
   Genes: Lelliottia_amnigena_S3_bc3__testmultiplegenomes.RAST.CDS.3441

21. Proline dehydrogenase (R_rxn09188), EC 1.5.99.8
   FAD + L-Proline ⇌ FADH2 + 1-Pyrroline-5-carboxylate  (cytosol)
   Genes: Lelliottia_amnigena_S3_bc3__testmultiplegenomes.RAST.CDS.4150

22. Carbamoyl phosphate L ornithine carbamoyltransferase (R_rxn01019), EC 2.1.3.3
   Carbamoyl phosphate + Ornithine → H+ + Phosphate + L-Citrulline  (cytosol)
   Genes: Lelliottia_amnigena_S3_bc3__testmultiplegenomes.RAST.CDS.3040 or Lelliottia_amnigena_S3_bc3__testmultiplegenomes.RAST.CDS.3035

23. L arginine carboxy lyase agmatine forming (R_rxn00405), EC 4.1.1.19
   H+ + L-Arginine → CO2 + Agmatine  (cytosol)
   Genes: Lelliottia_amnigena_S3_bc3__testmultiplegenomes.RAST.CDS.1630

24. Agmatine amidinohydrolase (R_rxn00858), EC 3.5.3.11
   H2O + Agmatine → Urea + Putrescine  (cytosol)
   Genes: Lelliottia_amnigena_S3_bc3__testmultiplegenomes.RAST.CDS.1629

25. succinyl CoA L arginine N2 succinyltransferase (R_rxn00601), EC 2.3.1.109
   Succinyl-CoA + L-Arginine → H+ + CoA + N2-Succinyl-L-arginine  (cytosol)
   Genes: Lelliottia_amnigena_S3_bc3__testmultiplegenomes.RAST.CDS.4333

26. N2 succinyl L arginine iminohydrolase decarboxylating (R_rxn02927), EC 2.6.1.69, 3.5.3.23
   2 H2O + 2 H+ + N2-Succinyl-L-arginine → CO2 + 2 Ammonium + N2-Succinyl-L-ornithine  (cytosol)
   Genes: Lelliottia_amnigena_S3_bc3__testmultiplegenomes.RAST.CDS.4335

27. Creatinine iminohydrolase (R_rxn02090), EC 3.5.4.1, 3.5.4.21
   H2O + H+ + Creatinine ⇌ Ammonium + methhydntn  (cytosol)
   Genes: Lelliottia_amnigena_S3_bc3__testmultiplegenomes.RAST.CDS.2113

28. 4 Guanidinobutanamide amidohydrolase (R_rxn02275), EC 3.5.1.4
   H2O + 4 Guanidinobutanamide → Ammonium + 4gubut  (cytosol)
   Genes: Lelliottia_amnigena_S3_bc3__testmultiplegenomes.RAST.CDS.3386 or Lelliottia_amnigena_S3_bc3__testmultiplegenomes.RAST.CDS.3753

Genes: Lelliottia_amnigena_S3_bc3__testmultiplegenomes.RAST.CDS.3813, Lelliottia_amnigena_S3_bc3__testmultiplegenomes.RAST.CDS.3814, Lelliottia_amnigena_S3_bc3__testmultiplegenomes.RAST.CDS.3815, Lelliottia_amnigena_S3_bc3__testmultiplegenomes.RAST.CDS.3399, Lelliottia_amnigena_S3_bc3__testmultiplegenomes.RAST.CDS.4150, Lelliottia_amnigena_S3_bc3__testmultiplegenomes.RAST.CDS.1538, Lelliottia_amnigena_S3_bc3__testmultiplegenomes.RAST.CDS.902, Lelliottia_amnigena_S3_bc3__testmultiplegenomes.RAST.CDS.4823, Lelliottia_amnigena_S3_bc3__testmultiplegenomes.RAST.CDS.2248, Lelliottia_amnigena_S3_bc3__testmultiplegenomes.RAST.CDS.126, Lelliottia_amnigena_S3_bc3__testmultiplegenomes.RAST.CDS.917, Lelliottia_amnigena_S3_bc3__testmultiplegenomes.RAST.CDS.1559, Lelliottia_amnigena_S3_bc3__testmultiplegenomes.RAST.CDS.4820, Lelliottia_amnigena_S3_bc3__testmultiplegenomes.RAST.CDS.4336, Lelliottia_amnigena_S3_bc3__testmultiplegenomes.RAST.CDS.3038, Lelliottia_amnigena_S3_bc3__testmultiplegenomes.RAST.CDS.1630, Lelliottia_amnigena_S3_bc3__testmultiplegenomes.RAST.CDS.2383, Lelliottia_amnigena_S3_bc3__testmultiplegenomes.RAST.CDS.1669, Lelliottia_amnigena_S3_bc3__testmultiplegenomes.RAST.CDS.3802, Lelliottia_amnigena_S3_bc3__testmultiplegenomes.RAST.CDS.4333, Lelliottia_amnigena_S3_bc3__testmultiplegenomes.RAST.CDS.1824, Lelliottia_amnigena_S3_bc3__testmultiplegenomes.RAST.CDS.1629, Lelliottia_amnigena_S3_bc3__testmultiplegenomes.RAST.CDS.3441, Lelliottia_amnigena_S3_bc3__testmultiplegenomes.RAST.CDS.3040, Lelliottia_amnigena_S3_bc3__testmultiplegenomes.RAST.CDS.3035, Lelliottia_amnigena_S3_bc3__testmultiplegenomes.RAST.CDS.2106, Lelliottia_amnigena_S3_bc3__testmultiplegenomes.RAST.CDS.2105, Lelliottia_amnigena_S3_bc3__testmultiplegenomes.RAST.CDS.176, Lelliottia_amnigena_S3_bc3__testmultiplegenomes.RAST.CDS.177, Lelliottia_amnigena_S3_bc3__testmultiplegenomes.RAST.CDS.2381, Lelliottia_amnigena_S3_bc3__testmultiplegenomes.RAST.CDS.2380, Lelliottia_amnigena_S3_bc3__testmultiplegenomes.RAST.CDS.2113, Lelliottia_amnigena_S3_bc3__testmultiplegenomes.RAST.CDS.3386, Lelliottia_amnigena_S3_bc3__testmultiplegenomes.RAST.CDS.3753, Lelliottia_amnigena_S3_bc3__testmultiplegenomes.RAST.CDS.3400, Lelliottia_amnigena_S3_bc3__testmultiplegenomes.RAST.CDS.2382, Lelliottia_amnigena_S3_bc3__testmultiplegenomes.RAST.CDS.4335, Lelliottia_amnigena_S3_bc3__testmultiplegenomes.RAST.CDS.4332, Lelliottia_amnigena_S3_bc3__testmultiplegenomes.RAST.CDS.4334